NAD(+) biosynthesis in Cladophialophora carrionii

Class: Cofactor biosynthesis. Proteins placed by automatic annotation (unreviewed entries).

Sub-pathway: nicotinate D-ribonucleotide from nicotinate
Step 1 of 1: nicotinate phosphoribosyltransferase (EC 6.3.4.21). Genes: NPT1 (CLCR_01964, A0A1C1CDW1)
  5-phospho-alpha-D-ribose 1-diphosphate + nicotinate + ATP + H2O = nicotinate beta-D-ribonucleotide + ADP + phosphate + diphosphate [RHEA:36163]

Sub-pathway: quinolinate from L-kynurenine
Step 1 of 3: kynurenine 3-monooxygenase (EC 1.14.13.9). Genes: BNA4 (CLCR_01910, A0A1C1CDP0)
  L-kynurenine + NADPH + O2 + H(+) = 3-hydroxy-L-kynurenine + NADP(+) + H2O [RHEA:20545]
Step 2 of 3: kynureninase (EC 3.7.1.3). Genes: BNA5 (CLCR_08043, A0A1C1CU92)
  L-kynurenine + H2O = anthranilate + L-alanine + H(+) [RHEA:16813]
  3-hydroxy-L-kynurenine + H2O = 3-hydroxyanthranilate + L-alanine + H(+) [RHEA:25143]
Step 2 of 3: kynureninase (EC 3.7.1.3). Genes: BNA5 (CLCR_08469, A0A1C1CR91)
  3-hydroxy-L-kynurenine + H2O = 3-hydroxyanthranilate + L-alanine + H(+) [RHEA:25143]
  L-kynurenine + H2O = anthranilate + L-alanine + H(+) [RHEA:16813]
Step 3 of 3: 3-hydroxyanthranilate 3,4-dioxygenase (EC 1.13.11.6). Genes: BNA1 (CLCR_09095, A0A1C1CQY5)
  3-hydroxyanthranilate + O2 = (2Z,4Z)-2-amino-3-carboxymuconate 6-semialdehyde [RHEA:17953]

Sub-pathway: nicotinate D-ribonucleotide from quinolinate
Step 1 of 1: nicotinate-nucleotide diphosphorylase (carboxylating) (EC 2.4.2.19). Genes: BNA6 (CLCR_01637, A0A1C1CAY3)
  nicotinate beta-D-ribonucleotide + CO2 + diphosphate = quinolinate + 5-phospho-alpha-D-ribose 1-diphosphate + 2 H(+) [RHEA:12733]

Sub-pathway: deamido-NAD(+) from nicotinate D-ribonucleotide
Step 1 of 1: nicotinate-nucleotide adenylyltransferase (EC 2.7.7.18); nicotinamide-nucleotide adenylyltransferase (EC 2.7.7.1). Genes: NMA2 (CLCR_00294, A0A1C1D0D8)
  nicotinate beta-D-ribonucleotide + ATP + H(+) = deamido-NAD(+) + diphosphate [RHEA:22860]
  beta-nicotinamide D-ribonucleotide + ATP + H(+) = diphosphate + NAD(+) [RHEA:21360]

Sub-pathway: NAD(+) from deamido-NAD(+) (L-Gln route)
Step 1 of 1: NAD(+) synthase (glutamine-hydrolyzing) (EC 6.3.5.1). Genes: CLCR_04557 (A0A1C1CJR2)
  deamido-NAD(+) + L-glutamine + ATP + H2O = L-glutamate + AMP + diphosphate + NAD(+) + H(+) [RHEA:24384]
